Peptidoglycan biosynthesis in Bifidobacterium scardovii

Class: Cell wall biogenesis. Proteins placed by automatic annotation (unreviewed entries).

Member: D-alanine--D-alanine ligase (EC 6.3.2.4). Genes: ddl (BSCA_0353, A0A087D3B8)
  2 D-alanine + ATP = D-alanyl-D-alanine + ADP + phosphate + H(+) [RHEA:11224]
Member: UDP-N-acetylmuramate dehydrogenase (EC 1.3.1.98). Genes: murB (BSCA_1117, A0A087DJX2)
  UDP-N-acetyl-alpha-D-muramate + NADP(+) = UDP-N-acetyl-3-O-(1-carboxyvinyl)-alpha-D-glucosamine + NADPH + H(+) [RHEA:12248]
Member: glutamate racemase (EC 5.1.1.3). Genes: murI (BSCA_0487, A0A087DIV7)
  L-glutamate = D-glutamate [RHEA:12813]
Member: UDP-N-acetylmuramoyl-L-alanine--D-glutamate ligase (EC 6.3.2.9). Genes: murD (BSCA_1795, A0A087DCN0)
  UDP-N-acetyl-alpha-D-muramoyl-L-alanine + D-glutamate + ATP = UDP-N-acetyl-alpha-D-muramoyl-L-alanyl-D-glutamate + ADP + phosphate + H(+) [RHEA:16429]
Member: UDP-N-acetylglucosamine 1-carboxyvinyltransferase (EC 2.5.1.7). Genes: murA (BSCA_0359, A0A087D3C4)
  phosphoenolpyruvate + UDP-N-acetyl-alpha-D-glucosamine = UDP-N-acetyl-3-O-(1-carboxyvinyl)-alpha-D-glucosamine + phosphate [RHEA:18681]
Member: UDP-N-acetylmuramate--L-alanine ligase (EC 6.3.2.8). Genes: murC (BSCA_1798, A0A087DCN3)
  UDP-N-acetyl-alpha-D-muramate + L-alanine + ATP = UDP-N-acetyl-alpha-D-muramoyl-L-alanine + ADP + phosphate + H(+) [RHEA:23372]
Member: UDP-N-acetylmuramoyl-tripeptide--D-alanyl-D-alanine ligase (EC 6.3.2.10). Genes: murF (BSCA_1793, A0A087DCM8)
  D-alanyl-D-alanine + UDP-N-acetyl-alpha-D-muramoyl-L-alanyl-gamma-D-glutamyl-meso-2,6-diaminopimelate + ATP = UDP-N-acetyl-alpha-D-muramoyl-L-alanyl-gamma-D-glutamyl-meso-2,6-diaminopimeloyl-D-alanyl-D-alanine + ADP + phosphate + H(+) [RHEA:28374]
Member: phospho-N-acetylmuramoyl-pentapeptide-transferase (EC 2.7.8.13). Genes: mraY (BSCA_1794, A0A087DCM9)
  UDP-N-acetyl-alpha-D-muramoyl-L-alanyl-gamma-D-glutamyl-meso-2,6-diaminopimeloyl-D-alanyl-D-alanine + di-trans,octa-cis-undecaprenyl phosphate = di-trans,octa-cis-undecaprenyl diphospho-N-acetyl-alpha-D-muramoyl-L-alanyl-D-glutamyl-meso-2,6-diaminopimeloyl-D-alanyl-D-alanine + UMP [RHEA:28386]
Member: undecaprenyldiphospho-muramoylpentapeptide beta-N-acetylglucosaminyltransferase (EC 2.4.1.227). Genes: murG (BSCA_1797, A0A087DCN2)
  di-trans,octa-cis-undecaprenyl diphospho-N-acetyl-alpha-D-muramoyl-L-alanyl-D-glutamyl-meso-2,6-diaminopimeloyl-D-alanyl-D-alanine + UDP-N-acetyl-alpha-D-glucosamine = di-trans,octa-cis-undecaprenyl diphospho-[N-acetyl-alpha-D-glucosaminyl-(1->4)]-N-acetyl-alpha-D-muramoyl-L-alanyl-D-glutamyl-meso-2,6-diaminopimeloyl-D-alanyl-D-alanine + UDP + H(+) [RHEA:31227]
Member: lipid II isoglutaminyl synthase (glutamine-hydrolyzing) (EC 6.3.5.13); glutaminase (EC 3.5.1.2). Genes: gatD (BSCA_0058, A0A087DDH0)
  beta-D-GlcNAc-(1->4)-Mur2Ac(oyl-L-Ala-gamma-D-Glu-L-Lys-D-Ala-D-Ala)-di-trans,octa-cis-undecaprenyl diphosphate + L-glutamine + ATP + H2O = beta-D-GlcNAc-(1->4)-Mur2Ac(oyl-L-Ala-D-isoglutaminyl-L-Lys-D-Ala-D-Ala)-di-trans,octa-cis-undecaprenyl diphosphate + L-glutamate + ADP + phosphate + H(+) [RHEA:57928]
  L-glutamine + H2O = L-glutamate + NH4(+) [RHEA:15889]
Member: lipid II isoglutaminyl synthase (glutamine-hydrolyzing) (EC 6.3.5.13). Genes: murT (BSCA_0059, A0A087DDH1)
  beta-D-GlcNAc-(1->4)-Mur2Ac(oyl-L-Ala-gamma-D-Glu-L-Lys-D-Ala-D-Ala)-di-trans,octa-cis-undecaprenyl diphosphate + L-glutamine + ATP + H2O = beta-D-GlcNAc-(1->4)-Mur2Ac(oyl-L-Ala-D-isoglutaminyl-L-Lys-D-Ala-D-Ala)-di-trans,octa-cis-undecaprenyl diphosphate + L-glutamate + ADP + phosphate + H(+) [RHEA:57928]
  beta-D-GlcNAc-(1->4)-Mur2Ac(oyl-L-Ala-gamma-D-Glu-L-Lys-D-Ala-D-Ala)-di-trans,octa-cis-undecaprenyl diphosphate + ATP = beta-D-GlcNAc-(1->4)-Mur2Ac(oyl-L-Ala-gamma-D-O-P-Glu-L-Lys-D-Ala-D-Ala)-di-trans,octa-cis-undecaprenyl diphosphate + ADP [RHEA:59488]
  beta-D-GlcNAc-(1->4)-Mur2Ac(oyl-L-Ala-gamma-D-O-P-Glu-L-Lys-D-Ala-D-Ala)-di-trans,octa-cis-undecaprenyl diphosphate + NH4(+) = beta-D-GlcNAc-(1->4)-Mur2Ac(oyl-L-Ala-D-isoglutaminyl-L-Lys-D-Ala-D-Ala)-di-trans,octa-cis-undecaprenyl diphosphate + phosphate + H(+) [RHEA:57932]
Other members. Genes: BSCA_2367 (A0A087DFE8), BSCA_1404 (A0A087DFS7)
